Organism: Cenchrus purpureus
Source: MapMan bin assignment (PLAZA 5.0)

Genes assigned to this bin (3):
- GWHGAORA052378
- GWHGAORA018170
- GWHGAORA018178

MapMan bin: Protein biosynthesis > ribosome biogenesis > large ribosomal subunit (LSU) > LSU processome > pre-60S ribosomal subunit nuclear export > ATP-dependent export factor (MDN1)
Identifier: 17.1.2.2.2.4
Parent bin: Protein biosynthesis > ribosome biogenesis > large ribosomal subunit (LSU) > LSU processome > pre-60S ribosomal subunit nuclear export
